# Isoquinoline alkaloid biosynthesis - Raphanus sativus (radish)
KEGG pathway rsz00950
Organism: Raphanus sativus (radish) (Eukaryotes > Plants > Eudicots > Mustard family)
Projected from a reference pathway through KEGG orthologs, so not all of it need apply to this organism.
Class: Metabolism > Biosynthesis of other secondary metabolites

Isoquinoline alkaloids are tyrosine-derived plant alkaloids with an isoquinoline skeleton. Among them benzylisoquinoline alkaloids form an important group with potent pharmacological activity, including analgesic compounds of morphine and codeine, and anti-infective agents of berberine, palmatine, and magnoflorine. Biosynthesis of isoquinoline alkaloids proceeds via decarboxylation of tyrosine or DOPA to yield dopamine, which together with 4-hydroxyphenylacetaldehyde, an aldehyde derived from tyrosine, is converted to reticuline, an important precursor of various benzylisoquinoline alkaloids.

Reactions
* Dopamine => 3,4-Dihydroxyphenylacetaldehyde. Dopamine + H2O + Oxygen <=> 3,4-Dihydroxyphenylacetaldehyde + Ammonia + Hydrogen peroxide (R04300, EC 1.4.3.21). Catalysed by primary-amine oxidase: 108837986, 108818786, 108843188, 108812969, 108847643, 108855658, 130501345.
* 3,4-Dihydroxy-L-phenylalanine => Dopamine. 3,4-Dihydroxy-L-phenylalanine <=> Dopamine + CO2 (R02080, EC 4.1.1.25, 4.1.1.28). Catalysed by tyrosine decarboxylase: 108840444; aromatic-L-amino-acid/L-tryptophan decarboxylase: 108834205, 108807212, 108823578, 108823579, 108810635, 108833165.
* L-Tyrosine => 3-(4-Hydroxyphenyl)pyruvate. L-Tyrosine + 2-Oxoglutarate <=> 3-(4-Hydroxyphenyl)pyruvate + L-Glutamate (R00734, EC 2.6.1.1, 2.6.1.5). Catalysed by aspartate aminotransferase, chloroplastic: 108832765, 108841249, 108849952; tyrosine aminotransferase: 108835078, 108820767, 108839484, 108846081, 108807388, 108810163, 108818723, 108836108, 108841903, 108854582, 108853702, 108852514, 108813278, 130502282, 130508120; aspartate aminotransferase, cytoplasmic: 108827901, 108826346, 108814416, 108862339, 108843465; aspartate aminotransferase, mitochondrial: 108813306, 108848561; bifunctional aspartate aminotransferase and glutamate/aspartate-prephenate aminotransferase: 108811314, 108848628.
* L-Tyrosine => Tyramine. L-Tyrosine <=> Tyramine + CO2 (R00736, EC 4.1.1.25, 4.1.1.28). Catalysed by tyrosine decarboxylase: 108840444; aromatic-L-amino-acid/L-tryptophan decarboxylase: 108834205, 108807212, 108823578, 108823579, 108810635, 108833165.

Compounds on the reference map, across all species
L-Tyrosine; 3,4-Dihydroxy-L-phenylalanine; Tyramine; Berberine; 4-Coumarate; 3-(4-Hydroxyphenyl)pyruvate; Morphine; Morphinone; Columbamine; Secologanin; (S)-Reticuline; (S)-Scoulerine; Allocryptopine; Tetrahydropalmatine; (S)-cis-N-Methylcanadine; (S)-Norlaudanosoline; (S)-Canadine; Dopamine; 4-Hydroxyphenylacetaldehyde; 3,4-Dihydroxyphenylacetaldehyde; Isocorypalmine; (S)-Cheilanthifoline; Stylopine; (S)-N-Methylcoclaurine; Berbamunine; (R)-Reticuline; Salutaridine; Protopine; 6-Hydroxyprotopine; Dihydrosanguinarine; 12-Hydroxydihydrochelirubine; Dihydrochelirubine; 3'-Hydroxy-N-methyl-(S)-coclaurine; Salutaridinol; (R)-N-Methylcoclaurine; 10-Hydroxydihydrosanguinarine; Palmatine; Dihydromacarpine; 7-O-Acetylsalutaridinol; (S)-Norcoclaurine; (S)-Coclaurine; Sanguinarine; (S)-cis-N-Methylstylopine; Macarpine; 1,2-Dehydroreticuline; Codeinone; Neopinone; Thebaine; Codeine; Oripavine; Chelirubine; Guattegaumerine; 2'-Norberbamunine; (R)-Norreticuline; (S)-6-O-Methylnorlaudanosoline; (S)-Nororientaline; (S)-Norreticuline; Papaverine; Mescaline; Deacetylisoipecoside; Deacetylipecoside; Tubocurarine; Colchicine; Caranine; Galanthamine; Haemanthamine; Lycorine; Tubulosine; Alangimarckine; Alangiside; Ankorine; Cephaeline; Emetine; Ipecoside; (S)-Isoboldine; Magnoflorine; alpha-Narcotine; Narcotoline; (+)-Tetrandrine; Demecolcine; Demethylalangiside; Demethylisoalangiside; Isoalangiside; Protoemetine; Deoxytubulosine; (R)-Canadine; Crinine; Norgalanthamine; (-)-8-Demethylmaritidine; Vittatine; Anhalamine; Corydaline; 3,4-Dihydroxybenzaldehyde; Norbelladine; 4'-O-Methylnorbelladine; N-Demethylnarwedine; Anhalonidine; Anhalonine; 4-Hydroxydihydrocinnamaldehyde; (S)-Autumnaline; Isoandrocymbine; O-Methylandrocymbine; N-Formyldemecolcine; Deacetylcolchicine; Floramultine; Kreysigine; (S)-Corytuberine; Laudanine; Narcotine hemiacetal; Papaveroxine; (4aS,10bR)-Noroxomaritidine; (4aR,10bS)-Noroxomaritidine; 6-O-Methyldeacetylisoipecoside; 6-O-Methyl-N-deacetylisoipecoside aglycon; 7'-O-Demethylcephaeline; (S)-1-Hydroxy-cis-N-methylcanadine; (13S,14R)-1,13-Dihydroxy-cis-N-methylcanadine; (13S,14R)-13-O-Acetyl-1-hydroxy-cis-N-methylcanadine; (13S,14R)-13-O-Acetyl-1,8-dihydroxy-cis-N-methylcanadine; 4'-O-Desmethyl-3-O-acetylpapaveroxine; 3-O-Acetylpapaveroxine; 4'-O-Desmethylpapaveroxine; Narcotoline hemiacetal; (S)-Norlaudanine; (S)-Tetrahydropapaverine; Noroxopluviine; Norcraugsodine; (4aR,10bS)-Normaritidine; Elwesine; Maritinamine; Ipecoside aglycone

Related pathways
* Tyrosine metabolism; Phenylalanine metabolism; Phenylalanine, tyrosine and tryptophan biosynthesis; Monoterpenoid biosynthesis
